Glycerophospholipid metabolism - Chlamydia trachomatis A2497
KEGG pathway cra00564
Organism: Chlamydia trachomatis A2497 (Prokaryotes > Bacteria > Chlamydiota > Chlamydia)
The steps and any description are KEGG's general ones. This genome's genes are matched to them by orthology.
Class: Metabolism > Lipid metabolism

## Phosphatidylethanolamine (PE) biosynthesis, PA => PS => PE (module M00093, complete in this genome)
1. Phosphatidate => CDP-diacylglycerol. CTP + Phosphatidate <=> Diphosphate + CDP-diacylglycerol (R01799, EC 2.7.7.41). Catalysed by phosphatidate cytidylyltransferase: CTO_0493.
2. CDP-diacylglycerol => Phosphatidylserine. CDP-diacylglycerol + L-Serine <=> CMP + Phosphatidylserine (R01800, EC 2.7.8.8). Catalysed by CDP-diacylglycerol---serine O-phosphatidyltransferase: CTO_0900.
3. Phosphatidylserine => Phosphatidylethanolamine. Phosphatidylserine <=> Phosphatidylethanolamine + CO2 (R02055, EC 4.1.1.65). Catalysed by phosphatidylserine decarboxylase: CTO_0760.

## Further reactions
- sn-Glycerol 3-phosphate <=> Glycerone phosphate. sn-Glycerol 3-phosphate + NAD+ <=> Glycerone phosphate + NADH + H+ (R00842, EC 1.1.1.94). Catalysed by glycerol-3-phosphate dehydrogenase (NAD(P)+): CTO_0776.
- 1-Acyl-sn-glycerol 3-phosphate => Phosphatidate. Phosphatidate + CoA <=> 1-Acyl-sn-glycerol 3-phosphate + Acyl-CoA (R02241, EC 2.3.1.51). Catalysed by 1-acyl-sn-glycerol-3-phosphate acyltransferase: CTO_0845, CTO_0495.
- sn-Glycerol 3-phosphate <=> Glycerone phosphate. sn-Glycerol 3-phosphate + NADP+ <=> Glycerone phosphate + NADPH + H+ (R00844, EC 1.1.1.94). Catalysed by glycerol-3-phosphate dehydrogenase (NAD(P)+): CTO_0776.
- sn-Glycerol 3-phosphate => 1-Acyl-sn-glycerol 3-phosphate. sn-Glycerol 3-phosphate + Acyl-CoA <=> 1-Acyl-sn-glycerol 3-phosphate + CoA (R00851, EC 2.3.1.15). Catalysed by glycerol-3-phosphate O-acyltransferase: CTO_0879.
- CDP-diacylglycerol => Phosphatidylglycerophosphate. CDP-diacylglycerol + sn-Glycerol 3-phosphate <=> CMP + Phosphatidylglycerophosphate (R01801, EC 2.7.8.5). Catalysed by CDP-diacylglycerol---glycerol-3-phosphate 3-phosphatidyltransferase: CTO_0868, CTO_0543.

## Modules complete in this genome
- Phosphatidylethanolamine (PE) biosynthesis, PA => PS => PE (M00093)
